A KEGG organism pathway
Organism: Loigolactobacillus coryniformis subsp. torquens (Prokaryotes > Bacteria > Bacilli > Loigolactobacillus)
Derived from the reference map by orthology, which does not show that the pathway is active here.

Reaction sequence 1:
Step 1: 5-Phospho-alpha-D-ribose 1-diphosphate <=> 1-(5-Phospho-D-ribosyl)-ATP. 1-(5-Phospho-D-ribosyl)-ATP + Diphosphate <=> ATP + 5-Phospho-alpha-D-ribose 1-diphosphate (R01071, EC 2.4.2.17). Catalysed by ATP phosphoribosyltransferase: LC20004_01810; ATP phosphoribosyltransferase regulatory subunit: LC20004_01805.
Step 2: 1-(5-Phospho-D-ribosyl)-ATP => Phosphoribosyl-AMP. 1-(5-Phospho-D-ribosyl)-ATP + H2O <=> Phosphoribosyl-AMP + Diphosphate (R04035, EC 3.6.1.31). Catalysed by phosphoribosyl-ATP pyrophosphohydrolase: LC20004_01845.
Step 3: Phosphoribosyl-AMP => 5-(5-Phospho-D-ribosylaminoformimino)-1-(5-phosphoribosyl)-imidazole-4-carboxamide. Phosphoribosyl-AMP + H2O <=> 5-(5-Phospho-D-ribosylaminoformimino)-1-(5-phosphoribosyl)-imidazole-4-carboxamide (R04037, EC 3.5.4.19). Catalysed by phosphoribosyl-AMP cyclohydrolase: LC20004_01840.
Step 4: 5-(5-Phospho-D-ribosylaminoformimino)-1-(5-phosphoribosyl)-imidazole-4-carboxamide <=> N-(5'-Phospho-D-1'-ribulosylformimino)-5-amino-1-(5''-phospho-D-ribosyl)-4-imidazolecarboxamide (R04640, EC 5.3.1.16). Catalysed by phosphoribosylformimino-5-aminoimidazole carboxamide ribotide isomerase: LC20004_01830.
Step 5: N-(5'-Phospho-D-1'-ribulosylformimino)-5-amino-1-(5''-phospho-D-ribosyl)-4-imidazolecarboxamide => D-erythro-1-(Imidazol-4-yl)glycerol 3-phosphate. N-(5'-Phospho-D-1'-ribulosylformimino)-5-amino-1-(5''-phospho-D-ribosyl)-4-imidazolecarboxamide + L-Glutamine <=> D-erythro-1-(Imidazol-4-yl)glycerol 3-phosphate + 1-(5'-Phosphoribosyl)-5-amino-4-imidazolecarboxamide + L-Glutamate (R04558, EC 4.3.2.10). Catalysed by imidazole glycerol-phosphate synthase subunit HisF: LC20004_01835; imidazole glycerol-phosphate synthase subunit HisH: LC20004_01825.
Step 6: D-erythro-1-(Imidazol-4-yl)glycerol 3-phosphate => 3-(Imidazol-4-yl)-2-oxopropyl phosphate. D-erythro-1-(Imidazol-4-yl)glycerol 3-phosphate <=> 3-(Imidazol-4-yl)-2-oxopropyl phosphate + H2O (R03457, EC 4.2.1.19). Catalysed by imidazoleglycerol-phosphate dehydratase: hisB (LC20004_01820).
Step 7: 3-(Imidazol-4-yl)-2-oxopropyl phosphate <=> L-Histidinol phosphate. L-Histidinol phosphate + 2-Oxoglutarate <=> 3-(Imidazol-4-yl)-2-oxopropyl phosphate + L-Glutamate (R03243, EC 2.6.1.9). Catalysed by histidinol-phosphate aminotransferase: LC20004_01850.
Step 8: L-Histidinol phosphate => L-Histidinol. L-Histidinol phosphate + H2O <=> L-Histidinol + Orthophosphate (R03013, EC 3.1.3.15). Catalysed by histidinol-phosphatase (PHP family): LC20004_01790.
Step 9: L-Histidinol => L-Histidinal. L-Histidinol + NAD+ <=> L-Histidinal + NADH + H+ (R03012, EC 1.1.1.23). Catalysed by histidinol dehydrogenase: LC20004_01815.
Step 10: L-Histidinal => L-Histidine. L-Histidinal + H2O + NAD+ <=> L-Histidine + NADH + H+ (R01163, EC 1.1.1.23). Catalysed by histidinol dehydrogenase: LC20004_01815.

Further reactions:
- L-Glutamate + L-Cysteine => gamma-L-Glutamyl-L-cysteine. ATP + L-Glutamate + L-Cysteine <=> ADP + Orthophosphate + gamma-L-Glutamyl-L-cysteine (R00894, EC 6.3.2.2). Catalysed by glutamate---cysteine ligase: LC20004_11595, LC20004_11640.

The pathway described above: Histidine metabolism - Loigolactobacillus coryniformis subsp. torquens
KEGG pathway lcy00340
Class: Metabolism > Amino acid metabolism

Modules complete in this genome:
- Histidine biosynthesis, PRPP => histidine (M00026)
